Lipid IV(A) biosynthesis in Azospirillum griseum

Class: Glycolipid biosynthesis. Proteins placed by automatic annotation (unreviewed entries).

Sub-pathway: lipid IV(A) from (3R)-3-hydroxytetradecanoyl-[acyl-carrier-protein] and UDP-N-acetyl-alpha-D-glucosamine
Step 1 of 6: acyl-[acyl-carrier-protein]--UDP-N-acetylglucosamine O-acyltransferase (EC 2.3.1.129). Genes: lpxA (EJ903_03335, A0A3S0I006)
  a (3R)-hydroxyacyl-[ACP] + UDP-N-acetyl-alpha-D-glucosamine = a UDP-3-O-[(3R)-3-hydroxyacyl]-N-acetyl-alpha-D-glucosamine + holo-[ACP] [RHEA:67812]
Step 2 of 6: UDP-3-O-acyl-N-acetylglucosamine deacetylase (EC 3.5.1.108). Genes: lpxC (EJ903_14215, A0A3S0IEF9)
  a UDP-3-O-[(3R)-3-hydroxyacyl]-N-acetyl-alpha-D-glucosamine + H2O = a UDP-3-O-[(3R)-3-hydroxyacyl]-alpha-D-glucosamine + acetate [RHEA:67816]
Step 6 of 6: tetraacyldisaccharide 4'-kinase (EC 2.7.1.130). Genes: lpxK (EJ903_01470, A0A431VNW1)
  a lipid A disaccharide + ATP = a lipid IVA + ADP + H(+) [RHEA:67840]
